Reactions with no subsystem in Thioalkalivibrio thiocyanodenitrificans ARhD 1
Subsystem of EMBL GEMs Thioalkalivibrio thiocyanodenitrificans ARhD 1, a genome-scale metabolic model of Thioalkalivibrio thiocyanodenitrificans ARhD 1. It holds 8 reactions and 6 genes.

reaction | equation | compartment | EC | gene rule | PMID
L-alanine dehydrogenase | H+ + Nicotinamide adenine dinucleotide - reduced + Ammonium + Pyruvate → L-Alanine + H2O + Nicotinamide adenine dinucleotide | cytosol | 1.4.1.1 | WP_026186014.1 | -
Biomass reaction | 0.000215957 10-Formyltetrahydrofolate + 0.497466 L-Alanine + 0.000215957 S-Adenosyl-L-methionine + 0.286451 L-Arginine + 0.233442 L-Asparagine + 0.233442 L-Aspartate + 52.4155 ATP + 0.00504062 Calcium + 0.00504062 Chloride + 0.000557809 Coenzyme A + 9.68419e-05 Co2+ + 0.129292 CTP + 0.000686609 Cu2+ + 0.0886878 L-Cysteine + 0.0253397 DATP + 0.0261638 DCTP + 0.0261638 DGTP + 0.0253397 DTTP + 0.000215957 Flavin adenine dinucleotide oxidized + 0.00650293 Fe2+ + 0.00756142 Fe3+ + 0.254849 L-Glutamine + 0.254849 L-Glutamate + 0.59329 Glycine + 0.208303 GTP + 47.0666 H2O + 0.0917461 L-Histidine + 0.281354 L-Isoleucine + 0.189029 Potassium + 0.436303 L-Leucine + 0.332324 L-Lysine + 0.148832 L-Methionine + 0.00840103 Magnesium + 0.000215957 5,10-Methylenetetrahydrofolate + 0.000669178 Mn2+ + 9.68419e-05 Menaquinol 8 + 0.00177318 Nicotinamide adenine dinucleotide + 0.000432883 Nicotinamide adenine dinucleotide phosphate + 0.179414 L-Phenylalanine + 0.214074 L-Proline + 0.000215957 Pyridoxal 5'-phosphate + 0.000215957 Riboflavin + 0.208977 L-Serine + 0.004201 Sulfate + 0.000215957 5,6,7,8-Tetrahydrofolate + 0.000215957 Thiamine diphosphate + 0.245675 L-Threonine + 0.0550478 L-Tryptophan + 0.133541 L-Tyrosine + 0.0968419 Undecaprenyl-diphospho-N-acetylmuramoyl-(N-acetylglucosamine)-L-ala-D-glu-meso-2,6-diaminopimeloyl-D-ala-D-ala + 0.139553 UTP + 0.409798 L-Valine + 0.000330231 Zinc → 52.2462 ADP + 52.2462 H+ + 52.242 Phosphate + 0.749462 Diphosphate | cytosol | - | - | -
Arsenate reductase (thioredoxin) | Arsenate + Reduced thioredoxin → Arsenite + H2O + Oxidized thioredoxin | cytosol | 1.20.4.4 | WP_018231954.1 | -
CYSS2 | O-Acetyl-L-serine + Thiosulfate → Acetate + S-Sulfo-L-cysteine | cytosol | 2.5.1.47 | WP_018231161.1 | -
SCYSSL | 2 Reduced glutathione + S-Sulfo-L-cysteine ⇌ L-Cysteine + Oxidized glutathione + H+ + Sulfite | cytosol | - | - | -
Cysteine lyase (nadph) | L-Cysteine + H+ + Nicotinamide adenine dinucleotide phosphate - reduced → L-Alanine + Hydrogen sulfide + Nicotinamide adenine dinucleotide phosphate | cytosol | - | WP_018231673.1 | -
Sulfite reductase (ferredoxin dependent) | 8 H+ + Sulfite + 3 Ferredoxin (reduced form 4:2) → 3 H2O + Hydrogen sulfide + 3 Ferredoxin (oxidized form 4:2) | cytosol | - | - | -
Glutaredoxin reductase | Glutaredoxin (oxidized) + 2 Reduced glutathione → Glutaredoxin (reduced) + Oxidized glutathione | cytosol | 1.8.4.2 | WP_018232262.1 or WP_018233090.1 | -

Genes: WP_026186014.1, WP_018231954.1, WP_018231673.1, WP_018231161.1, WP_018232262.1, WP_018233090.1